Pathway: Nucleotide excision repair - Streptomyces clavuligerus
KEGG pathway sclf03420
Organism: Streptomyces clavuligerus (Prokaryotes > Bacteria > Actinomycetota > Streptomyces)
Projected from a reference pathway through KEGG orthologs, so not all of it need apply to this organism.
Class: Genetic Information Processing > Replication and repair

Genes
  BB341_17235: transcription-repair coupling factor [K03723; EC 5.6.2.4]
  BB341_01730: ABC transporter [K03701]
  BB341_22265: excinuclease ABC subunit A [K03701]
  BB341_22235: excinuclease ABC subunit B [K03702]
  BB341_22295: excinuclease ABC subunit C [K03703]
  BB341_10080: ATP-dependent DNA helicase PcrA [K03657; EC 5.6.2.4]
  BB341_08500: ATP-dependent DNA helicase [K03657; EC 5.6.2.4]
  BB341_08520: ATP-dependent DNA helicase [K03657; EC 5.6.2.4]
  BB341_22120: DNA polymerase I [K02335; EC 2.7.7.7]
  BB341_06790: DNA ligase (NAD(+)) LigA [K01972; EC 6.5.1.2]
  BB341_12120: helicase [K10843; EC 5.6.2.4]
